# Folate transport and metabolism - Pelodictyon phaeoclathratiforme
KEGG pathway pph04981
Organism: Pelodictyon phaeoclathratiforme (Prokaryotes > Bacteria > Chlorobiota > Pelodictyon)
Projected from a reference pathway through KEGG orthologs, so not all of it need apply to this organism.
Class: Organismal Systems > Digestive system

Genes
  Ppha_1357: 5-formyltetrahydrofolate cyclo-ligase [K01934; EC 6.3.3.2]
  Ppha_0727: Glycine hydroxymethyltransferase [K00600; EC 2.1.2.1]
  Ppha_2463: methionine synthase [K00548; EC 2.1.1.13]
